Organism: Magnolia biondii
Source: MapMan bin assignment (PLAZA 5.0)

Genes assigned to this bin (8):
MBI19_g32184_MAGBIO, MBI15_g38770_MAGBIO, MBI09_g32439_MAGBIO, MBI19_g04964_MAGBIO, MBI15_g19489_MAGBIO, MBI01_g13076_MAGBIO, MBI08_g42278_MAGBIO, MBI19_g01936_MAGBIO

MapMan bin: Protein biosynthesis > ribosome biogenesis > large ribosomal subunit (LSU) > LSU proteome > component RPL39
Identifier: 17.1.2.1.42
Parent bin: Protein biosynthesis > ribosome biogenesis > large ribosomal subunit (LSU) > LSU proteome
